L-arginine biosynthesis in Escherichia coli O139:H28 str. E24377A

Class: Amino-acid biosynthesis. Proteins placed by automatic annotation (unreviewed entries).

Sub-pathway: N(2)-acetyl-L-ornithine from L-glutamate
Step 1 of 4: amino-acid N-acetyltransferase (EC 2.3.1.1). Genes: argA (EcE24377A_3138, A7ZQS4)
  L-glutamate + acetyl-CoA = N-acetyl-L-glutamate + CoA + H(+) [RHEA:24292]
Step 3 of 4: N-acetyl-gamma-glutamyl-phosphate reductase (EC 1.2.1.38). Genes: argC (EcE24377A_4497, A7ZUH6)
  N-acetyl-L-glutamate 5-semialdehyde + phosphate + NADP(+) = N-acetyl-L-glutamyl 5-phosphate + NADPH + H(+) [RHEA:21588]
Step 4 of 4: acetylornithine transaminase (EC 2.6.1.11); succinyldiaminopimelate transaminase (EC 2.6.1.17). Genes: argD (EcE24377A_3829, A7ZSN5)
  N(2)-acetyl-L-ornithine + 2-oxoglutarate = N-acetyl-L-glutamate 5-semialdehyde + L-glutamate [RHEA:18049]
  N-succinyl-(2S,6S)-2,6-diaminopimelate + 2-oxoglutarate = (S)-2-succinylamino-6-oxoheptanedioate + L-glutamate [RHEA:11960]

Sub-pathway: carbamoyl phosphate from bicarbonate
Step 1 of 1: carbamoyl-phosphate synthase (glutamine-hydrolyzing) (EC 6.3.5.5). Genes: carA (EcE24377A_0033, A7ZHC2)
  hydrogencarbonate + L-glutamine + 2 ATP + H2O = carbamoyl phosphate + L-glutamate + 2 ADP + phosphate + 2 H(+) [RHEA:18633]
  L-glutamine + H2O = L-glutamate + NH4(+) [RHEA:15889]
Step 1 of 1: carbamoyl-phosphate synthase (glutamine-hydrolyzing) (EC 6.3.5.5); carbamoyl-phosphate synthase (ammonia) (EC 6.3.4.16). Genes: carB (EcE24377A_0034, A7ZHC3)
  hydrogencarbonate + L-glutamine + 2 ATP + H2O = carbamoyl phosphate + L-glutamate + 2 ADP + phosphate + 2 H(+) [RHEA:18633]
  hydrogencarbonate + NH4(+) + 2 ATP = carbamoyl phosphate + 2 ADP + phosphate + 2 H(+) [RHEA:18029]
